Hydrogen sulfide biosynthesis in Echidnella lutea

Class: Sulfur metabolism. Proteins placed by automatic annotation (unreviewed entries).

Sub-pathway: sulfite from sulfate
Step 2 of 3: adenylyl-sulfate kinase (EC 2.7.1.25). Genes: cysC (SAMN05421640_0644, A0A239FET8)
  adenosine 5'-phosphosulfate + ATP = 3'-phosphoadenylyl sulfate + ADP + H(+) [RHEA:24152]
